One subsystem of EMBL GEMs Planktothrix serta PCC 8927, a genome-scale metabolic model of Planktothrix serta PCC 8927: 11 reactions and 11 genes.
The model file names no subsystems; reactions are grouped by the subsystem or pathway that their identifiers have in BiGG, VMH, KEGG or MetaCyc, so a group may be only a fragment of its pathway.

1. Allantoate amidinohydrolase  reversible, EC 3.5.3.4
   Allantoate + H2O <-> (-)-Ureidoglycolate + Urea  (cytosol)
   Genes: WP_083616571.1

2. Phosphoribosylpyrophosphate synthetase, EC 2.7.6.1
   ATP + Alpha-D-Ribose 5-phosphate <-> AMP + H+ + 5-Phospho-alpha-D-ribose 1-diphosphate  (cytosol)
   Genes: WP_083625584.1

3. ATP phosphoribosyltransferase, EC 2.4.2.17
   ATP + 5-Phospho-alpha-D-ribose 1-diphosphate -> Diphosphate + 1-(5-Phosphoribosyl)-ATP  (cytosol)
   Genes: WP_083625972.1

4. Phosphoribosyl-ATP pyrophosphatase, EC 3.6.1.31
   H2O + 1-(5-Phosphoribosyl)-ATP -> H+ + Diphosphate + 1-(5-Phosphoribosyl)-AMP  (cytosol)
   Genes: WP_083616715.1

5. Phosphoribosyl-AMP cyclohydrolase, EC 3.5.4.19
   H2O + 1-(5-Phosphoribosyl)-AMP -> 1-(5-Phosphoribosyl)-5-[(5-phosphoribosylamino)methylideneamino]imidazole-4-carboxamide  (cytosol)
   Genes: WP_072719933.1 or WP_083616715.1

6. 1-(5-phosphoribosyl)-5-[(5-phosphoribosylamino)methylideneamino)imidazole-4-carboxamide isomerase, EC 5.3.1.16
   1-(5-Phosphoribosyl)-5-[(5-phosphoribosylamino)methylideneamino]imidazole-4-carboxamide <-> 5-[(5-phospho-1-deoxyribulos-1-ylamino)methylideneamino]-1-(5-phosphoribosyl)imidazole-4-carboxamide  (cytosol)
   Genes: WP_083626186.1

7. Imidazole-glycerol-3-phosphate synthase, EC 4.1.3.-
   L-Glutamine + 5-[(5-phospho-1-deoxyribulos-1-ylamino)methylideneamino]-1-(5-phosphoribosyl)imidazole-4-carboxamide -> 5-Amino-1-(5-Phospho-D-ribosyl)imidazole-4-carboxamide + D-erythro-1-(Imidazol-4-yl)glycerol 3-phosphate + L-Glutamate + H+  (cytosol)
   Genes: WP_083617134.1 or WP_083620739.1

8. Imidazoleglycerol-phosphate dehydratase, EC 4.2.1.19
   D-erythro-1-(Imidazol-4-yl)glycerol 3-phosphate -> H2O + 3-(Imidazol-4-yl)-2-oxopropyl phosphate  (cytosol)
   Genes: WP_083620275.1

9. Histidinol-phosphate transaminase, EC 2.6.1.9
   L-Glutamate + 3-(Imidazol-4-yl)-2-oxopropyl phosphate -> 2-Oxoglutarate + L-Histidinol phosphate  (cytosol)
   Genes: WP_083620092.1

10. Histidinol-phosphatase, EC 3.1.3.15
   H2O + L-Histidinol phosphate -> L-Histidinol + Phosphate  (cytosol)

11. Histidinol dehydrogenase, EC 1.1.1.23
   H2O + L-Histidinol + 2 Nicotinamide adenine dinucleotide -> 3 H+ + L-Histidine + 2 Nicotinamide adenine dinucleotide - reduced  (cytosol)
   Genes: WP_083618824.1

Subsystem: Histidine metabolism